# Protein export - Fibrobacter succinogenes
KEGG pathway fsc03060
Organism: Fibrobacter succinogenes (Prokaryotes > Bacteria > Fibrobacterota > Fibrobacter)
Projected from a reference pathway through KEGG orthologs, so not all of it need apply to this organism.
Only part of this genome's gene assignments is listed here.
Class: Genetic Information Processing > Folding, sorting and degradation

## Genes
- secA (FSU_1934): preprotein translocase, SecA subunit [K03070; EC 7.4.2.8]
- secE (FSU_1740): preprotein translocase subunit SecE [K03073]
- secG (FSU_2921): preprotein translocase subunit SecG [K03075]
- secY (FSU_1870): preprotein translocase subunit SecY [K03076]
- lepB (FSU_2124): signal peptidase I [K03100; EC 3.4.21.89]
- lspA (FSU_0390): signal peptidase II [K03101; EC 3.4.23.36]
- ffh (FSU_2969): signal recognition particle protein [K03106; EC 3.6.5.4]
- ftsY (FSU_2062): fused signal recognition particle receptor [K03110]
- FSU_2248: YidC/Oxa1 family membrane protein insertase [K03217]
- secDF (FSU_1302): SecD/SecF fusion protein [K12257]
